One subsystem of AGORA2 Klebsiella pneumoniae CHS153, a genome-scale metabolic model of Klebsiella pneumoniae CHS153, version 2.01: 15 reactions and 19 genes.
Reactions are grouped by the subsystem they have in other AGORA2 strains.

1. 3-Hydroxyphenylacetate,NADH:oxygen oxidoreductase (3-hydroxylating), EC 1.14.13.3
   3-Hydroxyphenylacetate + H+ + NADH + O2 → (3,4-dihydroxyphenyl)acetate + H2O + NAD+  (cytoplasm)
   Genes: Klebsiella_pneumoniae_CHS153__.RAST.CDS.1834

2. 3,4-dihydroxyphenylacetate 2,3-dioxygenase, EC 1.13.11.15
   (3,4-dihydroxyphenyl)acetate + O2 → 5-Carboxymethyl-2-hydroxymuconate semialdehyde + H+  (cytoplasm)
   Genes: Klebsiella_pneumoniae_CHS153__.RAST.CDS.1840

3. 4 carboxy 2 hydroxymuconate 6 semialdehyde dehydrogenase, EC 1.1.1.312
   5-Carboxymethyl-2-hydroxymuconate semialdehyde + H2O + NAD+ → 5-Carboxymethyl-2-hydroxymuconate + 2 H+ + NADH  (cytoplasm)
   Genes: Klebsiella_pneumoniae_CHS153__.RAST.CDS.1841

4. 5 carboxymethyl 2 hydroxymuconate delta isomerase, EC 5.3.3.10
   5-Carboxymethyl-2-hydroxymuconate ⇌ 5-Carboxy-2-oxohept-3-enedioate  (cytoplasm)
   Genes: Klebsiella_pneumoniae_CHS153__.RAST.CDS.1839

5. 5 carboxy 2 oxohept 3 enedioate decarboxylation, EC 4.1.1.68
   5-Carboxy-2-oxohept-3-enedioate + H+ → 2-Hydroxyhepta-2-4-dienedioate + CO2  (cytoplasm)
   Genes: Klebsiella_pneumoniae_CHS153__.RAST.CDS.1843 or Klebsiella_pneumoniae_CHS153__.RAST.CDS.1842

6. 2-hydroxyhepta-2,4-diene-1,7-dioate isomerase, EC 4.1.1.68
   2-Hydroxyhepta-2-4-dienedioate ⇌ 2-Oxohept-3-ene-1,7-dioate  (cytoplasm)
   Genes: Klebsiella_pneumoniae_CHS153__.RAST.CDS.1842 or Klebsiella_pneumoniae_CHS153__.RAST.CDS.1843

7. 2-oxo-hept-3-ene-1,7-dioate hydratase, EC 4.2.1.-
   2-Oxohept-3-ene-1,7-dioate + H2O → 2,4-Dihydroxyhept-2-enedioate  (cytoplasm)
   Genes: Klebsiella_pneumoniae_CHS153__.RAST.CDS.1838

8. 2,4-dihydroxyhept-2-ene-1,7-dioic acid aldolase, EC 4.1.2.52
   2,4-Dihydroxyhept-2-enedioate → Pyruvate + Succinic semialdehyde  (cytoplasm)
   Genes: Klebsiella_pneumoniae_CHS153__.RAST.CDS.1837

9. 4-hydroxyphenylacetate,nadh[c]:oxygen oxidoreductase (3-hydroxylating), EC 1.14.13.3
   4-hydroxyphenylacetate + H+ + NADH + O2 → (3,4-dihydroxyphenyl)acetate + H2O + NAD+  (cytoplasm)
   Genes: Klebsiella_pneumoniae_CHS153__.RAST.CDS.1834

10. Methylamine Oxidase, EC 1.4.3.6
   H2O + methylammonium + O2 → formaldehyde + Hydrogen peroxide + Ammonium  (cytoplasm)

11. prephenate dehydrogenase, EC 1.3.1.12
   NAD+ + Prephenate → 3-(4-hydroxyphenyl)pyruvate + CO2 + NADH  (cytoplasm)
   Genes: Klebsiella_pneumoniae_CHS153__.RAST.CDS.4077

12. 4-Hydroxyphenylpyruvate:Oxygen Oxidoreductase, EC 1.13.11.27
   3-(4-hydroxyphenyl)pyruvate + O2 → CO2 + homogentisate  (cytoplasm)
   Genes: Klebsiella_pneumoniae_CHS153__.RAST.CDS.3063

13. Tyrosine Transaminase, EC 2.6.1.1, 2.6.1.5, 2.6.1.57, 2.6.1.9
   2-Oxoglutarate + L-tyrosine ⇌ 3-(4-hydroxyphenyl)pyruvate + L-glutamate  (cytoplasm)
   Genes: Klebsiella_pneumoniae_CHS153__.RAST.CDS.920 or Klebsiella_pneumoniae_CHS153__.RAST.CDS.1355 or Klebsiella_pneumoniae_CHS153__.RAST.CDS.1580 or Klebsiella_pneumoniae_CHS153__.RAST.CDS.372 or Klebsiella_pneumoniae_CHS153__.RAST.CDS.1354 or Klebsiella_pneumoniae_CHS153__.RAST.CDS.2408 or Klebsiella_pneumoniae_CHS153__.RAST.CDS.368 or (Klebsiella_pneumoniae_CHS153__.RAST.CDS.3565 and unknown gene)

14. PrephenateNADP+ oxidoreductase(decarboxylating), EC 1.3.1.13
   NADP+ + Prephenate → 3-(4-hydroxyphenyl)pyruvate + CO2 + NADPH  (cytoplasm)
   Genes: Klebsiella_pneumoniae_CHS153__.RAST.CDS.4077

15. Tyramine:Oxygen Oxidoreductase (Deaminating) (Flavin-Containing) (Cytosol), EC 1.4.3.21, 1.4.3.4, 1.4.9.2, 1.4.99.4
   H2O + O2 + Tyramine → (4-hydroxyphenyl)acetaldehyde + Hydrogen peroxide + Ammonium  (cytoplasm)
   Genes: Klebsiella_pneumoniae_CHS153__.RAST.CDS.342

Genes: Klebsiella_pneumoniae_CHS153__.RAST.CDS.3063, Klebsiella_pneumoniae_CHS153__.RAST.CDS.1834, Klebsiella_pneumoniae_CHS153__.RAST.CDS.1841, Klebsiella_pneumoniae_CHS153__.RAST.CDS.1843, Klebsiella_pneumoniae_CHS153__.RAST.CDS.1842, Klebsiella_pneumoniae_CHS153__.RAST.CDS.1839, Klebsiella_pneumoniae_CHS153__.RAST.CDS.1837, Klebsiella_pneumoniae_CHS153__.RAST.CDS.1840, Klebsiella_pneumoniae_CHS153__.RAST.CDS.1838, Klebsiella_pneumoniae_CHS153__.RAST.CDS.4077, Klebsiella_pneumoniae_CHS153__.RAST.CDS.342, Klebsiella_pneumoniae_CHS153__.RAST.CDS.920, Klebsiella_pneumoniae_CHS153__.RAST.CDS.1355, Klebsiella_pneumoniae_CHS153__.RAST.CDS.1580, Klebsiella_pneumoniae_CHS153__.RAST.CDS.372, Klebsiella_pneumoniae_CHS153__.RAST.CDS.1354, Klebsiella_pneumoniae_CHS153__.RAST.CDS.2408, Klebsiella_pneumoniae_CHS153__.RAST.CDS.368, Klebsiella_pneumoniae_CHS153__.RAST.CDS.3565

Subsystem: Tyrosine metabolism